Protein lipoylation via endogenous pathway in Hymenobacter crusticola

Class: Protein modification. Proteins placed by automatic annotation (unreviewed entries).

Sub-pathway: protein N(6)-(lipoyl)lysine from octanoyl-[acyl-carrier-protein]
Step 1 of 2: lipoyl(octanoyl) transferase (EC 2.3.1.181). Genes: lipB (BXP70_12430, A0A243WE79)
  octanoyl-[ACP] + L-lysyl-[protein] = N(6)-octanoyl-L-lysyl-[protein] + holo-[ACP] + H(+) [RHEA:17665]
Step 2 of 2: lipoyl synthase (EC 2.8.1.8). Genes: lipA (BXP70_01245, A0A243WK95)
  [[Fe-S] cluster scaffold protein carrying a second [4Fe-4S](2+) cluster] + N(6)-octanoyl-L-lysyl-[protein] + 2 oxidized [2Fe-2S]-[ferredoxin] + 2 S-adenosyl-L-methionine + 4 H(+) = [[Fe-S] cluster scaffold protein] + N(6)-[(R)-dihydrolipoyl]-L-lysyl-[protein] + 4 Fe(3+) + 2 hydrogen sulfide + 2 5'-deoxyadenosine + 2 L-methionine + 2 reduced [2Fe-2S]-[ferredoxin] [RHEA:16585]
